# Vancomycin resistance - Lachnospiraceae bacterium KM106-2
KEGG pathway lbx01502
Organism: Lachnospiraceae bacterium KM106-2 (Prokaryotes > Bacteria > Clostridia > unclassified Lachnospiraceae)
Projected from a reference pathway through KEGG orthologs, so not all of it need apply to this organism.
Class: Human Diseases > Drug resistance: antimicrobial

## Genes
  lbkm_1696: phospho-N-acetylmuramoyl-pentapeptide-transferase [K01000; EC 2.7.8.13]
  lbkm_3678: phospho-N-acetylmuramoyl-pentapeptide-transferase [K01000; EC 2.7.8.13]
  lbkm_2164: alanine racemase [K01775; EC 5.1.1.1]
  lbkm_2476: alanine racemase [K01775; EC 5.1.1.1]
  lbkm_3240: D-alanine--D-alanine ligase [K01921; EC 6.3.2.4]
  lbkm_1717: UDP-N-acetylmuramoylalanyl-D-glutamyl-2,6-diaminopimelate--D-alanyl-D-alanine ligase [K01929; EC 6.3.2.10]
  lbkm_3400: UDP-N-acetylglucosamine--N-acetylmuramyl-(pentapeptide) pyrophosphoryl-undecaprenol N-acetylglucosamine transferase [K02563; EC 2.4.1.227]
  lbkm_1181: D-alanyl-D-alanine carboxypeptidase [K07260; EC 3.4.17.14]
  lbkm_3236: D-alanyl-D-alanine carboxypeptidase [K07260; EC 3.4.17.14]
